Vitamin B6 metabolism in Clostridium stercorarium subsp leptospartum DSM 9219
Subsystem of AGORA2 Clostridium stercorarium subsp leptospartum DSM 9219, a genome-scale metabolic model of Clostridium stercorarium subsp leptospartum DSM 9219, version 2.01. It holds 4 reactions and 3 genes.

1. Erythrose 4-phosphate dehydrogenase, EC 1.2.1.72
   D-Erythrose 4-phosphate + H2O + NAD+ <-> 4-Phospho-D-erythronate + 2 H+ + NADH  (cytosol)
   Genes: CSTERLE_RS10525

2. Pyridoxine biosynthesis glutamine amidotransferase, EC 2.4.2.-
   Glyceraldehyde 3-phosphate + L-glutamine + D-ribulose 5-phosphate(2-) -> L-glutamate + 3 H2O + H+ + phosphate + Pyridoxal 5-phosphate  (cytosol)

3. O-Phospho-4-hydroxy-L-threonine:2-oxoglutarate aminotransferase, EC 2.6.1.52
   L-glutamate + 2-Oxo-3-hydroxy-4-phosphobutanoate <-> 2-Oxoglutarate + O-Phospho-4-hydroxy-L-threonine  (cytosol)
   Genes: CSTERLE_RS02310

4. 4-Hydroxy-L-threonine synthase, EC 4.2.3.1
   H2O + O-Phospho-4-hydroxy-L-threonine -> 4-Hydroxy-L-threonine + phosphate  (cytosol)
   Genes: CSTERLE_RS06725

Genes: CSTERLE_RS06725, CSTERLE_RS10525, CSTERLE_RS02310